EMBL GEMs Anditalea andensis LY1: Cell Envelope Biosynthesis
Organism: Anditalea andensis LY1
120 reactions and 38 genes.
The model file names no subsystems; reactions are grouped by the subsystem or pathway that their identifiers have in BiGG, VMH, KEGG or MetaCyc, so a group may be only a fragment of its pathway.

- Acetoacetyl-ACP + H+ + NADPH <-> (3R)-3-Hydroxyacyl-[acyl-carrier protein] + NADP+ in the cytosol. 3-oxoacyl-[acyl-carrier-protein] reductase (n-C4:0) (EC 1.1.1.100), encoded by WP_035068995.1 or WP_035069901.1 or WP_035071182.1 or WP_035072257.1 or WP_035074446.1.
- (3R)-3-Hydroxyacyl-[acyl-carrier protein] -> But-2-enoyl-[acyl-carrier protein] + H2O in the cytosol. 3-hydroxyacyl-[acyl-carrier-protein] dehydratase (n-C4:0) (EC 4.2.1.58), no gene assigned.
- But-2-enoyl-[acyl-carrier protein] + H+ + NADH -> Butyryl-ACP (n-C4:0ACP) + NAD+ in the cytosol. Enoyl-[acyl-carrier-protein] reductase (NADH) (n-C4:0) (EC 2.3.1.-), encoded by WP_035071333.1.
- Butyryl-ACP (n-C4:0ACP) + H+ + Malonyl-[acyl-carrier protein] -> 3-Oxohexanoyl-[acyl-carrier protein] + Acyl carrier protein + CO2 in the cytosol. 3-oxoacyl-[acyl-carrier-protein] synthase (n-C6:0) (EC 2.3.1.86), encoded by WP_035071391.1 or WP_035076831.1.
- 3-Oxohexanoyl-[acyl-carrier protein] + H+ + NADPH <-> (R)-3-Hydroxyhexanoyl-[acyl-carrier protein] + NADP+ in the cytosol. 3-oxoacyl-[acyl-carrier-protein] reductase (n-C6:0) (EC 2.3.1.86), encoded by WP_035068995.1 or WP_035069901.1 or WP_035071182.1 or WP_035072257.1 or WP_035074446.1.
- (R)-3-Hydroxyhexanoyl-[acyl-carrier protein] -> H2O + Trans-Hex-2-enoyl-[acyl-carrier protein] in the cytosol. 3-hydroxyacyl-[acyl-carrier-protein] dehydratase (n-C6:0) (EC 4.2.1.59), no gene assigned.
- H+ + NADH + Trans-Hex-2-enoyl-[acyl-carrier protein] -> Hexanoyl-ACP (n-C6:0ACP) + NAD+ in the cytosol. Enoyl-[acyl-carrier-protein] reductase (NADH) (n-C6:0) (EC 2.3.1.-), encoded by WP_035071333.1.
- H+ + Hexanoyl-ACP (n-C6:0ACP) + Malonyl-[acyl-carrier protein] -> 3-Oxooctanoyl-[acyl-carrier protein] + Acyl carrier protein + CO2 in the cytosol. 3-oxoacyl-[acyl-carrier-protein] synthase (n-C8:0) (EC 2.3.1.86), encoded by WP_035071391.1 or WP_035076831.1.
- 3-Oxooctanoyl-[acyl-carrier protein] + H+ + NADPH <-> (R)-3-Hydroxyoctanoyl-[acyl-carrier protein] + NADP+ in the cytosol. 3-oxoacyl-[acyl-carrier-protein] reductase (n-C8:0) (EC 2.3.1.86), encoded by WP_035068995.1 or WP_035069901.1 or WP_035071182.1 or WP_035072257.1 or WP_035074446.1.
- (R)-3-Hydroxyoctanoyl-[acyl-carrier protein] -> H2O + Trans-Oct-2-enoyl-[acyl-carrier protein] in the cytosol. 3-hydroxyacyl-[acyl-carrier-protein] dehydratase (n-C8:0) (EC 4.2.1.59), no gene assigned.
- H+ + NADH + Trans-Oct-2-enoyl-[acyl-carrier protein] -> NAD+ + Octanoyl-ACP (n-C8:0ACP) in the cytosol. Enoyl-[acyl-carrier-protein] reductase (NADH) (n-C8:0) (EC 2.3.1.-), encoded by WP_035071333.1.
- H+ + Malonyl-[acyl-carrier protein] + Octanoyl-ACP (n-C8:0ACP) -> 3-Oxodecanoyl-[acyl-carrier protein] + Acyl carrier protein + CO2 in the cytosol. 3-oxoacyl-[acyl-carrier-protein] synthase (n-C10:0) (EC 2.3.1.86), encoded by WP_035071391.1 or WP_035076831.1.
- 3-Oxodecanoyl-[acyl-carrier protein] + H+ + NADPH <-> (R)-3-Hydroxydecanoyl-[acyl-carrier protein] + NADP+ in the cytosol. 3-oxoacyl-[acyl-carrier-protein] reductase (n-C10:0) (EC 2.3.1.86), encoded by WP_035068995.1 or WP_035069901.1 or WP_035071182.1 or WP_035072257.1 or WP_035074446.1.
- (R)-3-Hydroxydecanoyl-[acyl-carrier protein] -> H2O + Trans-Dec-2-enoyl-[acyl-carrier protein] in the cytosol. 3-hydroxyacyl-[acyl-carrier-protein] dehydratase (n-C10:0) (EC 4.2.1.59), no gene assigned.
- H+ + NADH + Trans-Dec-2-enoyl-[acyl-carrier protein] -> Decanoyl-ACP (n-C10:0ACP) + NAD+ in the cytosol. Enoyl-[acyl-carrier-protein] reductase (NADH) (n-C10:0) (EC 2.3.1.-), encoded by WP_035071333.1.
- Decanoyl-ACP (n-C10:0ACP) + H+ + Malonyl-[acyl-carrier protein] -> 3-Oxododecanoyl-[acyl-carrier protein] + Acyl carrier protein + CO2 in the cytosol. 3-oxoacyl-[acyl-carrier-protein] synthase (n-C12:0) (EC 2.3.1.86), encoded by WP_035071391.1 or WP_035076831.1.
- 3-Oxododecanoyl-[acyl-carrier protein] + H+ + NADPH <-> (R)-3-Hydroxydodecanoyl-[acyl-carrier protein] + NADP+ in the cytosol. 3-oxoacyl-[acyl-carrier-protein] reductase (n-C12:0) (EC 2.3.1.86), encoded by WP_035068995.1 or WP_035069901.1 or WP_035071182.1 or WP_035072257.1 or WP_035074446.1.
- (R)-3-Hydroxydodecanoyl-[acyl-carrier protein] -> H2O + Trans-Dodec-2-enoyl-[acyl-carrier protein] in the cytosol. 3-hydroxyacyl-[acyl-carrier-protein] dehydratase (n-C12:0) (EC 4.2.1.59), no gene assigned.
- H+ + NADH + Trans-Dodec-2-enoyl-[acyl-carrier protein] -> Dodecanoyl-ACP (n-C12:0ACP) + NAD+ in the cytosol. Enoyl-[acyl-carrier-protein] reductase (NADH) (n-C12:0) (EC 2.3.1.-), encoded by WP_035071333.1.
- Dodecanoyl-ACP (n-C12:0ACP) + H+ + Malonyl-[acyl-carrier protein] -> 3-Oxotetradecanoyl-[acyl-carrier protein] + Acyl carrier protein + CO2 in the cytosol. 3-oxoacyl-[acyl-carrier-protein] synthase (n-C14:0) (EC 2.3.1.86), encoded by WP_035071391.1 or WP_035076831.1.
- 3-Oxotetradecanoyl-[acyl-carrier protein] + H+ + NADPH <-> (R)-3-Hydroxytetradecanoyl-[acyl-carrier protein] + NADP+ in the cytosol. 3-oxoacyl-[acyl-carrier-protein] reductase (n-C14:0) (EC 2.3.1.86), encoded by WP_035068995.1 or WP_035069901.1 or WP_035071182.1 or WP_035072257.1 or WP_035074446.1.
- (R)-3-Hydroxytetradecanoyl-[acyl-carrier protein] -> H2O + Trans-Tetradec-2-enoyl-[acyl-carrier protein] in the cytosol. 3-hydroxyacyl-[acyl-carrier-protein] dehydratase (n-C14:0) (EC 4.2.1.59), no gene assigned.
- H+ + NADH + Trans-Tetradec-2-enoyl-[acyl-carrier protein] -> Myristoyl-ACP (n-C14:0ACP) + NAD+ in the cytosol. Enoyl-[acyl-carrier-protein] reductase (NADH) (n-C14:0) (EC 2.3.1.-), encoded by WP_035071333.1.
- H+ + Malonyl-[acyl-carrier protein] + Myristoyl-ACP (n-C14:0ACP) -> 3-Oxohexadecanoyl-[acyl-carrier protein] + Acyl carrier protein + CO2 in the cytosol. 3-oxoacyl-[acyl-carrier-protein] synthase (n-C16:0) (EC 2.3.1.86), encoded by WP_035071391.1 or WP_035076831.1.
- 3-Oxohexadecanoyl-[acyl-carrier protein] + H+ + NADPH <-> R-3-hydroxypalmitoyl-[acyl-carrier protein] + NADP+ in the cytosol. 3-oxoacyl-[acyl-carrier-protein] reductase (n-C16:0) (EC 2.3.1.86), encoded by WP_035068995.1 or WP_035069901.1 or WP_035071182.1 or WP_035072257.1 or WP_035074446.1.
- R-3-hydroxypalmitoyl-[acyl-carrier protein] -> H2O + Trans-Hexadec-2-enoyl-[acyl-carrier protein] in the cytosol. 3-hydroxyacyl-[acyl-carrier-protein] dehydratase (n-C16:0) (EC 4.2.1.59), no gene assigned.
- H+ + NADH + Trans-Hexadec-2-enoyl-[acyl-carrier protein] -> NAD+ + Palmitoyl-ACP (n-C16:0ACP) in the cytosol. Enoyl-[acyl-carrier-protein] reductase (NADH) (n-C16:0) (EC 1.3.1.9), encoded by WP_035071333.1.
- H+ + Malonyl-[acyl-carrier protein] + Palmitoyl-ACP (n-C16:0ACP) -> 3-Oxooctadecanoyl-[acyl-carrier protein] + Acyl carrier protein + CO2 in the cytosol. 3-oxoacyl-[acyl-carrier-protein] synthase (n-C18:0) (EC 2.3.1.41), encoded by WP_035071391.1 or WP_035076831.1.
- 3-Oxooctadecanoyl-[acyl-carrier protein] + H+ + NADPH <-> (R)-3-Hydroxyoctadecanoyl-[acyl-carrier protein] + NADP+ in the cytosol. 3-oxoacyl-[acyl-carrier-protein] reductase (n-C18:0) (EC 1.1.1.100), encoded by WP_035068995.1 or WP_035069901.1 or WP_035071182.1 or WP_035072257.1 or WP_035074446.1.
- (R)-3-Hydroxyoctadecanoyl-[acyl-carrier protein] -> H2O + Trans-octadec-2-enoyl-[acyl-carrier protein] in the cytosol. 3-hydroxyacyl-[acyl-carrier-protein] dehydratase (n-C18:0) (EC 4.2.1.61), no gene assigned.
- H+ + NADH + Trans-octadec-2-enoyl-[acyl-carrier protein] -> NAD+ + Octadecanoyl-ACP (n-C18:0ACP) in the cytosol. Enoyl-[acyl-carrier-protein] reductase (NADH) (n-C18:0) (EC 1.3.1.9), encoded by WP_035071333.1.
- H+ + NADPH + Trans-octadec-2-enoyl-[acyl-carrier protein] -> NADP+ + Octadecanoyl-ACP (n-C18:0ACP) in the cytosol. Enoyl-[acyl-carrier-protein] reductase (NADPH) (n-C18:0) (EC 1.3.1.10), encoded by WP_035071333.1.
- Acyl carrier protein + ATP + Tetradecanoate (n-C14:0) -> AMP + Myristoyl-ACP (n-C14:0ACP) + Diphosphate in the cytosol. Acyl-[acyl-carrier-protein] synthetase (n-C14:0) (EC 6.2.1.20), no gene assigned.
- H2O + Myristoyl-ACP (n-C14:0ACP) -> Acyl carrier protein + H+ + Tetradecanoate (n-C14:0) in the cytosol. Fatty-acyl-ACP hydrolase (EC 3.1.2.14), encoded by WP_035072486.1.
- Acyl carrier protein + ATP + Hexadecanoate (n-C16:0) -> AMP + Palmitoyl-ACP (n-C16:0ACP) + Diphosphate in the cytosol. Acyl-[acyl-carrier-protein] synthetase  (n-C16:0) (EC 6.2.1.20), no gene assigned.
- H2O + Palmitoyl-ACP (n-C16:0ACP) -> Acyl carrier protein + H+ + Hexadecanoate (n-C16:0) in the cytosol. Fatty-acyl-ACP hydrolase (EC 3.1.2.14), encoded by WP_035072486.1.
- Acyl carrier protein + ATP + Hexadecenoate (n-C16:1) -> AMP + Cis-hexadec-9-enoyl-[acyl-carrier protein] (n-C16:1) + Diphosphate in the cytosol. Acyl-[acyl-carrier-protein] synthetase  (n-C16:1), no gene assigned.
- H+ + Cis-hexadec-9-enoyl-[acyl-carrier protein] (n-C16:1) + Malonyl-[acyl-carrier protein] -> 3-oxo-cis-vacc-11-enoyl-[acyl-carrier protein] + Acyl carrier protein + CO2 in the cytosol. 3-oxoacyl-[acyl-carrier-protein] synthase (n-C18:1) (EC 2.3.1.179), encoded by WP_035071391.1 or WP_035076831.1.
- 3-oxo-cis-vacc-11-enoyl-[acyl-carrier protein] + H+ + NADPH -> (R)-3-hydroxy-cis-vacc-11-enoyl-[acyl-carrier protein] + NADP+ in the cytosol. 3-oxoacyl-[acyl-carrier-protein] reductase (n-C18:1) (EC 1.1.1.100), encoded by WP_035068995.1 or WP_035069901.1 or WP_035071182.1 or WP_035072257.1 or WP_035074446.1.
- (R)-3-hydroxy-cis-vacc-11-enoyl-[acyl-carrier protein] -> H2O + Trans-3-cis-11-vacceoyl-[acyl-carrier protein] in the cytosol. 3-hydroxyacyl-[acyl-carrier-protein] dehydratase (n-C18:1) (EC 4.2.1.61), no gene assigned.
- H+ + NADH + Trans-3-cis-11-vacceoyl-[acyl-carrier protein] -> NAD+ + Cis-octadec-11-enoyl-[acyl-carrier protein] (n-C18:1) in the cytosol. Enoyl-[acyl-carrier-protein] reductase (NADH) (n-C18:1) (EC 1.3.1.9), encoded by WP_035071333.1.
- H+ + NADPH + Trans-3-cis-11-vacceoyl-[acyl-carrier protein] -> NADP+ + Cis-octadec-11-enoyl-[acyl-carrier protein] (n-C18:1) in the cytosol. Enoyl-[acyl-carrier-protein] reductase (NADPH) (n-C18:1) (EC 1.3.1.10), encoded by WP_035071333.1.
- Acyl carrier protein + ATP + Octadecanoate (n-C18:0) -> AMP + Octadecanoyl-ACP (n-C18:0ACP) + Diphosphate in the cytosol. Acyl-[acyl-carrier-protein] synthetase  (n-C18:0) (EC 6.2.1.20), no gene assigned.
- Acyl carrier protein + ATP + Decanoate (n-C10:0) -> AMP + Decanoyl-ACP (n-C10:0ACP) + Diphosphate in the cytosol. Acyl-[acyl-carrier-protein] synthetase  (n-C10:0) (EC 6.2.1.20), no gene assigned.
- Decanoyl-ACP (n-C10:0ACP) + H2O -> Acyl carrier protein + Decanoate (n-C10:0) + H+ in the cytosol. Fatty-acyl-ACP hydrolase (EC 3.1.2.21), encoded by WP_035072486.1.
- Acyl carrier protein + ATP + Octanoate (n-C8:0) -> AMP + Octanoyl-ACP (n-C8:0ACP) + Diphosphate in the cytosol. Acyl-[acyl-carrier-protein] synthetase  (n-C8:0) (EC 6.2.1.), no gene assigned.
- H2O + Octanoyl-ACP (n-C8:0ACP) -> Acyl carrier protein + H+ + Octanoate (n-C8:0) in the cytosol. Fatty-acyl-ACP hydrolase (EC 3.1.2.21), encoded by WP_035072486.1.
- H2O + Cis-hexadec-9-enoyl-[acyl-carrier protein] (n-C16:1) -> Acyl carrier protein + H+ + Hexadecenoate (n-C16:1) in the cytosol. Fatty-acyl-ACP hydrolase (EC 3.1.2.14), encoded by WP_035072486.1.
- H+ + NADPH + Trans-Hexadec-2-enoyl-[acyl-carrier protein] -> NADP+ + Palmitoyl-ACP (n-C16:0ACP) in the cytosol. Enoyl-[acyl-carrier-protein] reductase (NADPH) (n-C16:0) (EC 1.3.1.10), encoded by WP_035071333.1.
- H+ + NADPH + Trans-Tetradec-2-enoyl-[acyl-carrier protein] -> Myristoyl-ACP (n-C14:0ACP) + NADP+ in the cytosol. Enoyl-[acyl-carrier-protein] reductase (NADPH) (n-C14:0) (EC 2.3.1.86), encoded by WP_035071333.1.
- Dodecanoyl-ACP (n-C12:0ACP) + H2O -> Acyl carrier protein + Dodecanoate (n-C12:0) + H+ in the cytosol. Fatty-acyl-ACP hydrolase (EC 3.1.2.21), encoded by WP_035072486.1.
- H+ + NADPH + Trans-Dodec-2-enoyl-[acyl-carrier protein] -> Dodecanoyl-ACP (n-C12:0ACP) + NADP+ in the cytosol. Enoyl-[acyl-carrier-protein] reductase (NADPH) (n-C12:0) (EC 2.3.1.86), encoded by WP_035071333.1.
- H+ + NADPH + Trans-Dec-2-enoyl-[acyl-carrier protein] -> Decanoyl-ACP (n-C10:0ACP) + NADP+ in the cytosol. Enoyl-[acyl-carrier-protein] reductase (NADPH) (n-C10:0) (EC 2.3.1.86), encoded by WP_035071333.1.
- Trans-Dec-2-enoyl-[acyl-carrier protein] <-> Cis-dec-3-enoyl-[acyl-carrier protein] (n-C10:1) in the cytosol. Trans-2-decenoyl-ACP isomerase, no gene assigned.
- Cis-dec-3-enoyl-[acyl-carrier protein] (n-C10:1) + H+ + Malonyl-[acyl-carrier protein] -> 3-oxo-cis-dodec-5-enoyl-[acyl-carrier protein] + Acyl carrier protein + CO2 in the cytosol. 3-oxoacyl-[acyl-carrier-protein] synthase (n-C12:1) (EC 2.3.1.41), encoded by WP_035071391.1 or WP_035076831.1.
- 3-oxo-cis-dodec-5-enoyl-[acyl-carrier protein] + H+ + NADPH -> (R)-3-hydroxy-cis-dodec-5-enoyl-[acyl-carrier protein] + NADP+ in the cytosol. 3-oxoacyl-[acyl-carrier-protein] reductase (n-C12:1) (EC 1.1.1.100), encoded by WP_035068995.1 or WP_035069901.1 or WP_035071182.1 or WP_035072257.1 or WP_035074446.1.
- (R)-3-hydroxy-cis-dodec-5-enoyl-[acyl-carrier protein] -> H2O + Trans-3-cis-5-dodecenoyl-[acyl-carrier protein] in the cytosol. 3-hydroxyacyl-[acyl-carrier-protein] dehydratase (n-C12:1) (EC 4.2.1.61), no gene assigned.
- H+ + NADH + Trans-3-cis-5-dodecenoyl-[acyl-carrier protein] -> Cis-dodec-5-enoyl-[acyl-carrier protein] (n-C12:1) + NAD+ in the cytosol. Enoyl-[acyl-carrier-protein] reductase (NADH) (n-C12:1) (EC 1.3.1.9), encoded by WP_035071333.1.
- Cis-dodec-5-enoyl-[acyl-carrier protein] (n-C12:1) + H+ + Malonyl-[acyl-carrier protein] -> 3-oxo-cis-myristol-7-eoyl-[acyl-carrier protein] + Acyl carrier protein + CO2 in the cytosol. 3-oxoacyl-[acyl-carrier-protein] synthase (n-C14:1) (EC 2.3.1.41), encoded by WP_035071391.1 or WP_035076831.1.
- 3-oxo-cis-myristol-7-eoyl-[acyl-carrier protein] + H+ + NADPH -> (R)-3-hydroxy-cis-myristol-7-eoyl-[acyl-carrier protein] + NADP+ in the cytosol. 3-oxoacyl-[acyl-carrier-protein] reductase (n-C14:1) (EC 1.1.1.100), encoded by WP_035068995.1 or WP_035069901.1 or WP_035071182.1 or WP_035072257.1 or WP_035074446.1.
- (R)-3-hydroxy-cis-myristol-7-eoyl-[acyl-carrier protein] -> H2O + Trans-3-cis-7-myristoleoyl-[acyl-carrier protein] in the cytosol. 3-hydroxyacyl-[acyl-carrier-protein] dehydratase (n-C14:1) (EC 4.2.1.61), no gene assigned.
- H+ + NADH + Trans-3-cis-7-myristoleoyl-[acyl-carrier protein] -> NAD+ + Cis-tetradec-7-enoyl-[acyl-carrier protein] (n-C14:1) in the cytosol. Enoyl-[acyl-carrier-protein] reductase (NADH) (n-C14:1) (EC 1.3.1.9), encoded by WP_035071333.1.
- H+ + Malonyl-[acyl-carrier protein] + Cis-tetradec-7-enoyl-[acyl-carrier protein] (n-C14:1) -> 3-oxo-cis-palm-9-eoyl-[acyl-carrier protein] + Acyl carrier protein + CO2 in the cytosol. 3-oxoacyl-[acyl-carrier-protein] synthase (n-C16:1) (EC 2.3.1.41), encoded by WP_035071391.1 or WP_035076831.1.
- 3-oxo-cis-palm-9-eoyl-[acyl-carrier protein] + H+ + NADPH -> (R)-3-hydroxy-cis-palm-9-eoyl-[acyl-carrier protein] + NADP+ in the cytosol. 3-oxoacyl-[acyl-carrier-protein] reductase (n-C16:1) (EC 1.1.1.100), encoded by WP_035068995.1 or WP_035069901.1 or WP_035071182.1 or WP_035072257.1 or WP_035074446.1.
- (R)-3-hydroxy-cis-palm-9-eoyl-[acyl-carrier protein] -> H2O + Trans-3-cis-9-palmitoleoyl-[acyl-carrier protein] in the cytosol. 3-hydroxyacyl-[acyl-carrier-protein] dehydratase (n-C16:1) (EC 4.2.1.61), no gene assigned.
- H+ + NADH + Trans-3-cis-9-palmitoleoyl-[acyl-carrier protein] -> Cis-hexadec-9-enoyl-[acyl-carrier protein] (n-C16:1) + NAD+ in the cytosol. Enoyl-[acyl-carrier-protein] reductase (NADH) (n-C16:1) (EC 1.3.1.9), encoded by WP_035071333.1.
- H+ + NADPH + Trans-3-cis-9-palmitoleoyl-[acyl-carrier protein] -> Cis-hexadec-9-enoyl-[acyl-carrier protein] (n-C16:1) + NADP+ in the cytosol. Enoyl-[acyl-carrier-protein] reductase (NADPH) (n-C16:1) (EC 1.3.1.10), encoded by WP_035071333.1.
- H2O + Cis-tetradec-7-enoyl-[acyl-carrier protein] (n-C14:1) -> Acyl carrier protein + H+ + Tetradecenoate (n-C14:1) in the cytosol. Fatty-acyl-ACP hydrolase (EC 3.1.2.14), encoded by WP_035072486.1.
- H+ + NADPH + Trans-3-cis-7-myristoleoyl-[acyl-carrier protein] -> NADP+ + Cis-tetradec-7-enoyl-[acyl-carrier protein] (n-C14:1) in the cytosol. Enoyl-[acyl-carrier-protein] reductase (NADPH) (n-C14:1) (EC 1.3.1.10), encoded by WP_035071333.1.
- H+ + NADPH + Trans-3-cis-5-dodecenoyl-[acyl-carrier protein] -> Cis-dodec-5-enoyl-[acyl-carrier protein] (n-C12:1) + NADP+ in the cytosol. Enoyl-[acyl-carrier-protein] reductase (NADPH) (n-C12:1) (EC 1.3.1.10), encoded by WP_035071333.1.
- H+ + NADPH + Trans-Oct-2-enoyl-[acyl-carrier protein] -> NADP+ + Octanoyl-ACP (n-C8:0ACP) in the cytosol. Enoyl-[acyl-carrier-protein] reductase (NADPH) (n-C8:0) (EC 2.3.1.86), encoded by WP_035071333.1.
- H+ + NADPH + Trans-Hex-2-enoyl-[acyl-carrier protein] -> Hexanoyl-ACP (n-C6:0ACP) + NADP+ in the cytosol. Enoyl-[acyl-carrier-protein] reductase (NADPH) (n-C6:0) (EC 2.3.1.86), encoded by WP_035071333.1.
- But-2-enoyl-[acyl-carrier protein] + H+ + NADPH -> Butyryl-ACP (n-C4:0ACP) + NADP+ in the cytosol. Enoyl-[acyl-carrier-protein] reductase (NADPH) (n-C4:0) (EC 2.3.1.86), encoded by WP_035071333.1.
- 2 D-Alanine + ATP <-> ADP + D-Alanyl-D-alanine + H+ + Phosphate in the cytosol. D-alanine-D-alanine ligase (reversible) (EC 6.3.2.4), encoded by WP_035075023.1.
- D-Alanyl-D-alanine + ATP + UDP-N-acetylmuramoyl-L-alanyl-D-gamma-glutamyl-meso-2,6-diaminopimelate -> ADP + H+ + Phosphate + UDP-N-acetylmuramoyl-L-alanyl-D-glutamyl-meso-2,6-diaminopimeloyl-D-alanyl-D-alanine in the cytosol. UDP-N-acetylmuramoyl-L-alanyl-D-glutamyl-meso-2,6-diaminopimeloyl-D-alanyl-D-alanine synthetase (EC 6.3.2.10), encoded by WP_035075746.1.
- Undecaprenyl phosphate + UDP-N-acetylmuramoyl-L-alanyl-D-glutamyl-meso-2,6-diaminopimeloyl-D-alanyl-D-alanine -> Undecaprenyl-diphospho-N-acetylmuramoyl-L-alanyl-D-glutamyl-meso-2,6-diaminopimeloyl-D-alanyl-D-alanine + UMP in the cytosol. Phospho-N-acetylmuramoyl-pentapeptide-transferase (meso-2,6-diaminopimelate) (EC 2.7.8.13), encoded by WP_035071649.1.
- UDP-N-acetyl-D-glucosamine + Undecaprenyl-diphospho-N-acetylmuramoyl-L-alanyl-D-glutamyl-meso-2,6-diaminopimeloyl-D-alanyl-D-alanine -> H+ + Undecaprenyl-diphospho-N-acetylmuramoyl-(N-acetylglucosamine)-L-ala-D-glu-meso-2,6-diaminopimeloyl-D-ala-D-ala + UDP in the cytosol. UDP-N-acetylglucosamine-N-acetylmuramyl-(pentapeptide)pyrophosphoryl-undecaprenol N-acetylglucosamine transferase (EC 2.4.1.227), encoded by WP_084166123.1.
- ATP [cytosol] + CoA [cytosol] + Decanoate (n-C10:0) [periplasm] + H+ [periplasm] -> AMP [cytosol] + Decanoyl-CoA (n-C10:0CoA) [cytosol] + H+ [cytosol] + Diphosphate [cytosol]. Fatty-acid-CoA ligase (decanoate transport via vectoral Co-A coupling), encoded by WP_035073914.1.
- Decanoyl-CoA (n-C10:0CoA) + H2O -> CoA + Decanoate (n-C10:0) + H+ in the cytosol. Fatty-acid-CoA thioesterase (decanoate) (EC 3.1.2.2), no gene assigned.
- ATP [cytosol] + CoA [cytosol] + Dodecanoate (n-C12:0) [periplasm] + H+ [periplasm] -> AMP [cytosol] + Dodecanoyl-CoA (n-C12:0CoA) [cytosol] + H+ [cytosol] + Diphosphate [cytosol]. Fatty-acid-CoA ligase (dodecanoate transport via vectoral Co-A coupling), encoded by WP_035073914.1.
- ATP [cytosol] + CoA [cytosol] + H+ [periplasm] + Tetradecanoate (n-C14:0) [periplasm] -> AMP [cytosol] + H+ [cytosol] + Diphosphate [cytosol] + Tetradecanoyl-CoA (n-C14:0CoA) [cytosol]. Fatty-acid-CoA ligase (tetradecanoate transport via vectoral Co-A coupling), encoded by WP_035073914.1.
- H2O + Tetradecanoyl-CoA (n-C14:0CoA) -> CoA + H+ + Tetradecanoate (n-C14:0) in the cytosol. Fatty-acid-CoA thioesterase (tetradecanoate) (EC 3.1.2.2), encoded by WP_035077167.1.
- ATP [cytosol] + CoA [cytosol] + H+ [periplasm] + Tetradecenoate (n-C14:1) [periplasm] -> AMP [cytosol] + H+ [cytosol] + Diphosphate [cytosol] + Tetradecenoyl-CoA (n-C14:1CoA) [cytosol]. Fatty-acid-CoA ligase (tetradecenoate transport via vectoral Co-A coupling), encoded by WP_035073914.1.
- ATP [cytosol] + CoA [cytosol] + H+ [periplasm] + Hexadecanoate (n-C16:0) [periplasm] -> AMP [cytosol] + H+ [cytosol] + Palmitoyl-CoA (n-C16:0CoA) [cytosol] + Diphosphate [cytosol]. Fatty-acid-CoA ligase (hexadecanoate transport via vectoral Co-A coupling), encoded by WP_035073914.1.
- H2O + Palmitoyl-CoA (n-C16:0CoA) -> CoA + H+ + Hexadecanoate (n-C16:0) in the cytosol. Fatty-acid-CoA thioesterase (hexadecanoate) (EC 3.1.2.22), encoded by WP_035077167.1.
- ATP [cytosol] + CoA [cytosol] + H+ [periplasm] + Hexadecenoate (n-C16:1) [periplasm] -> AMP [cytosol] + H+ [cytosol] + Hexadecenoyl-CoA (n-C16:1CoA) [cytosol] + Diphosphate [cytosol]. Fatty-acid-CoA ligase (hexadecenoate transport via vectoral Co-A coupling), encoded by WP_035073914.1.
- H2O + Hexadecenoyl-CoA (n-C16:1CoA) -> CoA + H+ + Hexadecenoate (n-C16:1) in the cytosol. Fatty-acid-CoA thioesterase (hexadecenoate), encoded by WP_035077167.1.
- ATP [cytosol] + CoA [cytosol] + H+ [periplasm] + Octadecanoate (n-C18:0) [periplasm] -> AMP [cytosol] + H+ [cytosol] + Diphosphate [cytosol] + Stearoyl-CoA (n-C18:0CoA) [cytosol]. Fatty-acid-CoA ligase (octadecanoate transport via vectoral Co-A coupling), encoded by WP_035073914.1.
- ATP [cytosol] + CoA [cytosol] + H+ [periplasm] + Octadecenoate (n-C18:1) [periplasm] -> AMP [cytosol] + H+ [cytosol] + Octadecenoyl-CoA (n-C18:1CoA) [cytosol] + Diphosphate [cytosol]. Fatty-acid-CoA ligase (octadecenoate transport via vectoral Co-A coupling), encoded by WP_035073914.1.
- ATP [cytosol] + CoA [cytosol] + H+ [periplasm] + Hexanoate (n-C6:0) [periplasm] -> AMP [cytosol] + H+ [cytosol] + Hexanoyl-CoA (n-C6:0CoA) [cytosol] + Diphosphate [cytosol]. Fatty-acid-CoA ligase (hexanoate transport via vectoral Co-A coupling), encoded by WP_035073914.1.
- H2O + Hexanoyl-CoA (n-C6:0CoA) -> CoA + H+ + Hexanoate (n-C6:0) in the cytosol. Fatty-acid-CoA thioesterase (hexanoate), no gene assigned.
- ATP [cytosol] + CoA [cytosol] + H+ [periplasm] + Octanoate (n-C8:0) [periplasm] -> AMP [cytosol] + H+ [cytosol] + Octanoyl-CoA (n-C8:0CoA) [cytosol] + Diphosphate [cytosol]. Fatty-acid-CoA ligase (octanoate transport via vectoral Co-A coupling), encoded by WP_035073914.1.
- Acetyl-CoA + D-Glucosamine 1-phosphate -> N-Acetyl-D-glucosamine 1-phosphate + CoA + H+ in the cytosol. Glucosamine-1-phosphate N-acetyltransferase (EC 2.3.1.157), encoded by WP_035075202.1.
- N-Acetyl-D-glucosamine 1-phosphate + H+ + UTP -> Diphosphate + UDP-N-acetyl-D-glucosamine in the cytosol. UDP-N-acetylglucosamine diphosphorylase (EC 2.7.7.23), encoded by WP_035075202.1.
- Phosphoenolpyruvate + UDP-N-acetyl-D-glucosamine -> Phosphate + UDP-N-acetyl-3-O-(1-carboxyvinyl)-D-glucosamine in the cytosol. UDP-N-acetylglucosamine 1-carboxyvinyltransferase (EC 2.5.1.7), encoded by WP_035071610.1.
- H+ + NADPH + UDP-N-acetyl-3-O-(1-carboxyvinyl)-D-glucosamine -> NADP+ + UDP-N-acetylmuramate in the cytosol. UDP-N-acetylenolpyruvoylglucosamine reductase (EC 1.3.1.98), encoded by WP_035073858.1.
- L-Alanine + ATP + UDP-N-acetylmuramate -> ADP + H+ + Phosphate + UDP-N-acetylmuramoyl-L-alanine in the cytosol. UDP-N-acetylmuramoyl-L-alanine synthetase (EC 6.3.2.8), encoded by WP_035071642.1.
- ATP + D-Glutamate + UDP-N-acetylmuramoyl-L-alanine -> ADP + H+ + Phosphate + UDP-N-acetylmuramoyl-L-alanyl-D-glutamate in the cytosol. UDP-N-acetylmuramoyl-L-alanyl-D-glutamate synthetase (EC 6.3.2.9), encoded by WP_035071646.1.
- Meso-2,6-Diaminoheptanedioate + ATP + UDP-N-acetylmuramoyl-L-alanyl-D-glutamate -> ADP + H+ + Phosphate + UDP-N-acetylmuramoyl-L-alanyl-D-gamma-glutamyl-meso-2,6-diaminopimelate in the cytosol. UDP-N-acetylmuramoyl-L-alanyl-D-glutamyl-meso-2,6-diaminopimelate synthetase (EC 6.3.2.13), encoded by WP_035071652.1.
- CTP + D-Glucose 1-phosphate + H+ <-> Diphosphate + CDP-glucose in the cytosol. Alpha-D-glucose cytidylyltransferase (EC 2.7.7.33), no gene assigned.
- CDP-glucose -> H2O + CDP-4-dehydro-6-deoxy-D-glucose in the cytosol. CDP glucose 4 6 dehydratase (EC 4.2.1.45), no gene assigned.
- H+ + NADH + CDP-4-dehydro-6-deoxy-D-glucose -> H2O + NAD+ + CDP-4-dehydro-3-6-dideoxy-D-glucose in the cytosol. CDP 4 dehydro 6 deoxyglucose reductase, no gene assigned.
- H+ + NADH + CDP-4-dehydro-3-6-dideoxy-D-glucose -> NAD+ + CDP-abequose in the cytosol. CDP abequose synthase, no gene assigned.
- CDP-abequose + Undecaprenyl diphosphate galactose-rhamnose-mannose -> CDP + H+ + Undecaprenyl diphosphate galactose-rhamnose-mannose-abequose in the cytosol. Abequosyl transferase, no gene assigned.
- Acetyl-CoA + Undecaprenyl diphosphate galactose-rhamnose-mannose-abequose -> CoA + Undecaprenyl diphosphate galactose-rhamnose-mannose-abequose-acetyl in the cytosol. O-antigen Acetyl-Transferase, no gene assigned.
- DTTP + D-Glucose 1-phosphate + H+ -> DTDPglucose + Diphosphate in the cytosol. Glucose-1-phosphate thymidylyltransferase (EC 2.7.7.24), encoded by WP_035077254.1 or WP_035079263.1.
- DTDPglucose -> DTDP-4-dehydro-6-deoxy-D-glucose + H2O in the cytosol. DTDPglucose 4,6-dehydratase (EC 4.2.1.46), encoded by WP_035070007.1 or WP_035070922.1 or WP_035071154.1 or WP_084166309.1.
- DTDP-4-dehydro-6-deoxy-D-glucose -> DTDP-4-dehydro-6-deoxy-L-mannose in the cytosol. DTDP-4-dehydrorhamnose 3,5-epimerase (EC 5.1.3.13), encoded by WP_035079285.1 or WP_051720296.1.
- DTDP-4-dehydro-6-deoxy-L-mannose + H+ + NADPH -> DTDP-L-rhamnose + NADP+ in the cytosol. DTDP-4-dehydrorhamnose reductase (EC 1.1.1.133), encoded by WP_035079278.1.
- DTDP-L-rhamnose + Undecaprenyl diphosphate galactose -> DTDP + H+ + Undecaprenyl diphosphate galactose-rhamnose in the cytosol. Rhamnosyl transferase, no gene assigned.
- GDP-D-mannose + Undecaprenyl diphosphate galactose-rhamnose -> GDP + H+ + Undecaprenyl diphosphate galactose-rhamnose-mannose in the cytosol. Mannosyl transferase, no gene assigned.
- D-Fructose 6-phosphate + L-Glutamine -> D-Glucosamine 6-phosphate + L-Glutamate in the cytosol. Glutamine-fructose-6-phosphate transaminase (EC 2.6.1.16), encoded by WP_035078318.1.
- D-Glucosamine 1-phosphate <-> D-Glucosamine 6-phosphate in the cytosol. Phosphoglucosamine mutase (EC 5.4.2.10), no gene assigned.
- D-Glutamate <-> L-Glutamate in the cytosol. Glutamate racemase (EC 5.1.1.3), encoded by WP_035072862.1.
- H2O + 1D-myo-Inositol 1-phosphate -> Myo-Inositol + Phosphate in the cytosol. Myo-inositol 1-phosphatase (EC 3.1.3.25), encoded by WP_035074830.1.
- H2O + Undecaprenyl diphosphate -> H+ + Phosphate + Undecaprenyl phosphate in the cytosol. Undecaprenyl-diphosphatase, encoded by WP_035073100.1.
- 2 H+ + Undecaprenyl phosphate + UDPgalactose -> UMP + Undecaprenyl diphosphate galactose in the cytosol. Undecaprenol-phosphate galactosephosphotransferase, no gene assigned.
- H2O + 2 NAD+ + UDPglucose -> 3 H+ + 2 NADH + UDP-D-glucuronate in the cytosol. UDPglucose 6-dehydrogenase (EC 1.1.1.22), encoded by WP_051720224.1.
- GDP-D-mannose + H2O -> GMP + 2 H+ + D-Mannose 1-phosphate in the cytosol. GDP-mannose phyrophosphatase (EC 3.6.1.21), encoded by WP_035072492.1.
- GDP + H+ + D-Mannose 1-phosphate -> GDP-D-mannose + Phosphate in the cytosol. Mannose-1-phosphate guanylyltransferase (GDP) (EC 2.7.7.22), encoded by WP_035071015.1 or WP_035079268.1.

Genes: WP_035068995.1, WP_035069901.1, WP_035071182.1, WP_035072257.1, WP_035074446.1, WP_035071391.1, WP_035076831.1, WP_035075023.1, WP_035071333.1, WP_035072486.1, WP_035077167.1, WP_035073914.1, WP_035075202.1, WP_035077254.1, WP_035079263.1, WP_035072492.1, WP_035078318.1, WP_035072862.1, WP_035071015.1, WP_035079268.1, WP_035074830.1, WP_035071649.1, WP_035079285.1, WP_051720296.1, WP_035079278.1, WP_035070007.1, WP_035070922.1, WP_035071154.1, WP_084166309.1, WP_035071652.1, WP_035071610.1, WP_084166123.1, WP_035071646.1, WP_035071642.1, WP_035073858.1, WP_035073100.1, WP_051720224.1, WP_035075746.1